# Cellular respiration > oxidative phosphorylation > NADH dehydrogenase complex > non-core modules > alpha subcomplex

Organism: Tripterygium wilfordii
Source: MapMan bin assignment (PLAZA 5.0)

Cellular respiration > oxidative phosphorylation > NADH dehydrogenase complex > non-core modules > alpha subcomplex > component NDUFA1 (2):
- TWI53G0471
- TWI74G1491

Cellular respiration > oxidative phosphorylation > NADH dehydrogenase complex > non-core modules > alpha subcomplex > component NDUFA13 (2):
- TWI09G0335
- TWI73G1246

Cellular respiration > oxidative phosphorylation > NADH dehydrogenase complex > non-core modules > alpha subcomplex > component NDUFA2 (2):
TWI36G0882 TWI18G1269

Cellular respiration > oxidative phosphorylation > NADH dehydrogenase complex > non-core modules > alpha subcomplex > component NDUFA3 (1):
TWI59G0786

Cellular respiration > oxidative phosphorylation > NADH dehydrogenase complex > non-core modules > alpha subcomplex > component NDUFA5 (2):
- TWI23G0858
- TWI14G1326

Cellular respiration > oxidative phosphorylation > NADH dehydrogenase complex > non-core modules > alpha subcomplex > component NDUFA6 (2):
TWI74G0500 TWI38G0338

Cellular respiration > oxidative phosphorylation > NADH dehydrogenase complex > non-core modules > alpha subcomplex > component NDUFA7 (1):
TWI81G0357

Cellular respiration > oxidative phosphorylation > NADH dehydrogenase complex > non-core modules > alpha subcomplex > component NDUFA8 (2):
TWI73G0788, TWI09G1514

Cellular respiration > oxidative phosphorylation > NADH dehydrogenase complex > non-core modules > alpha subcomplex > component NDUFA9 (1):
- TWI12G0869

Cellular respiration > oxidative phosphorylation > NADH dehydrogenase complex > non-core modules > alpha subcomplex > component NDUFA12 (1):
- TWI74G0194

Identifier: 2.4.1.4.1
Parent bin: Cellular respiration > oxidative phosphorylation > NADH dehydrogenase complex > non-core modules
Child terms with annotated genes: Cellular respiration > oxidative phosphorylation > NADH dehydrogenase complex > non-core modules > alpha subcomplex > component NDUFA1 (2); Cellular respiration > oxidative phosphorylation > NADH dehydrogenase complex > non-core modules > alpha subcomplex > component NDUFA13 (2); Cellular respiration > oxidative phosphorylation > NADH dehydrogenase complex > non-core modules > alpha subcomplex > component NDUFA2 (2); Cellular respiration > oxidative phosphorylation > NADH dehydrogenase complex > non-core modules > alpha subcomplex > component NDUFA3 (1); Cellular respiration > oxidative phosphorylation > NADH dehydrogenase complex > non-core modules > alpha subcomplex > component NDUFA5 (2); Cellular respiration > oxidative phosphorylation > NADH dehydrogenase complex > non-core modules > alpha subcomplex > component NDUFA6 (2); Cellular respiration > oxidative phosphorylation > NADH dehydrogenase complex > non-core modules > alpha subcomplex > component NDUFA7 (1); Cellular respiration > oxidative phosphorylation > NADH dehydrogenase complex > non-core modules > alpha subcomplex > component NDUFA8 (2); Cellular respiration > oxidative phosphorylation > NADH dehydrogenase complex > non-core modules > alpha subcomplex > component NDUFA9 (1); Cellular respiration > oxidative phosphorylation > NADH dehydrogenase complex > non-core modules > alpha subcomplex > component NDUFA12 (1)
